GMP biosynthesis in Bifidobacterium choloepi

Class: Purine metabolism. Proteins placed by automatic annotation (unreviewed entries).

Sub-pathway: GMP from XMP (L-Gln route)
Step 1 of 1: GMP synthase (glutamine-hydrolyzing) (EC 6.3.5.2). Genes: guaA (F6S87_01280, A0A6I5N9V1)
  XMP + L-glutamine + ATP + H2O = GMP + L-glutamate + AMP + diphosphate + 2 H(+) [RHEA:11680]
